# RNA processing > RNA surveillance > exosome complex > associated co-factor activities > Nuclear Exosome Targeting (NEXT) activation complex > RNA helicase component MTR4/HEN2

Organism: Hordeum vulgare
Source: MapMan bin assignment (PLAZA 5.0)

Genes assigned to this bin (3):
- Horvu_MOREX_2H01G185500
- Horvu_MOREX_4H01G127000
- Horvu_MOREX_7H01G008200

Identifier: 16.4.1.2.3.1
Parent bin: RNA processing > RNA surveillance > exosome complex > associated co-factor activities > Nuclear Exosome Targeting (NEXT) activation complex
